EMBL GEMs Listeria aquatica FSL S10 1188: Reactions with no subsystem
Organism: Listeria aquatica FSL S10 1188
11 reactions and 8 genes.

- Oxidized glutathione + 2 H2O <=> 2 Reduced glutathione + Hydrogen peroxide in the extracellular space. Glutathione peroxidase, encoded by WP_036072040.1.
- Acetoacetyl-CoA + H+ + NADH <=> NAD+ + S 3 Hydroxybutyryl CoA in the cytosol. 3 hydroxyacyl CoA dehydrogenase  acetoacetyl CoA, no gene assigned.
- S 3 Hydroxybutyryl CoA <=> Crotonoyl-CoA + H2O in the cytosol. 3 hydroxyacyl CoA dehydratase  3 hydroxybutanoyl CoA, encoded by WP_036070616.1.
- 5-Formamido-1-(5-phospho-D-ribosyl)imidazole-4-carboxamide => H2O + IMP in the cytosol. IMP cyclohydrolase (EC 3.5.4.10), encoded by WP_036072249.1.
- 3-Oxotetradecanoyl-CoA + CoA => Acetyl-CoA + Dodecanoyl-CoA (n-C12:0CoA) in the cytosol. 3-ketoacyl-CoA thiolase (EC 2.3.1.9), no gene assigned.
- Acetoacetyl-CoA + Acetyl-CoA + H2O => CoA + H+ + Hydroxymethylglutaryl CoA in the cytosol. Hydroxymethylglutaryl CoA synthase (ir) (EC 2.3.3.10), no gene assigned.
- 2 H+ + 2 NADPH + Hydroxymethylglutaryl CoA => CoA + 2 NADP+ + R Mevalonate in the cytosol. Hydroxymethylglutaryl CoA reductase (ir) (EC 1.1.1.34), encoded by WP_036070609.1.
- CoA + Pyruvate + Ferredoxin (oxidized form 4:2) <=> Acetyl-CoA + CO2 + H+ + Ferredoxin (reduced form 4:2) in the cytosol. Pyruvate synthase, encoded by WP_036072460.1.
- CoA + NAD+ + 2R 2 Methyl 3 oxopropanoate => CO2 + NADH + Propanoyl-CoA in the cytosol. Methylmalonate semialdehyde dehydrogenase, encoded by WP_036071301.1.
- 3-Phospho-D-glycerate <=> D-Glycerate 2-phosphate in the cytosol. Phosphoglycerate mutase (EC 5.4.2.12), encoded by WP_036073061.1 or WP_036073890.1.
- 0.000215957 10-Formyltetrahydrofolate + 0.497466 L-Alanine + 0.000215957 S-Adenosyl-L-methionine + 0.286451 L-Arginine + 0.233442 L-Asparagine + 0.233442 L-Aspartate + 52.4155 ATP + 0.00504062 Calcium + 0.00504062 Chloride + 0.000557809 CoA + 9.68419e-05 Co2+ + 0.129292 CTP + 0.000686609 Cu2+ + 0.0886878 L-Cysteine + 0.0253397 DATP + 0.0261638 DCTP + 0.0261638 DGTP + 0.0253397 DTTP + 0.000215957 FAD + 0.00650293 Fe2+ + 0.00756142 Fe3+ + 0.254849 L-Glutamine + 0.254849 L-Glutamate + 0.59329 Glycine + 0.208303 GTP + 47.0666 H2O + 0.0917461 L-Histidine + 0.281354 L-Isoleucine + 0.189029 Potassium + 0.436303 L-Leucine + 0.332324 L-Lysine + 0.148832 L-Methionine + 0.00840103 Magnesium + 0.000215957 5,10-Methylenetetrahydrofolate + 0.000669178 Mn2+ + 9.68419e-05 Menaquinol 8 + 0.00177318 NAD+ + 0.000432883 NADP+ + 0.179414 L-Phenylalanine + 0.214074 L-Proline + 0.000215957 Pyridoxal 5'-phosphate + 0.000215957 Riboflavin + 0.208977 L-Serine + 0.004201 Sulfate + 0.000215957 5,6,7,8-Tetrahydrofolate + 0.000215957 Thiamine diphosphate + 0.245675 L-Threonine + 0.0550478 L-Tryptophan + 0.133541 L-Tyrosine + 0.0968419 Undecaprenyl-diphospho-N-acetylmuramoyl-(N-acetylglucosamine)-L-ala-D-glu-meso-2,6-diaminopimeloyl-D-ala-D-ala + 0.139553 UTP + 0.409798 L-Valine + 0.000330231 Zinc => 52.2462 ADP + 52.2462 H+ + 52.242 Phosphate + 0.749462 Diphosphate in the cytosol. Biomass reaction, no gene assigned.